A KEGG organism pathway
Organism: Geobacillus kaustophilus (Prokaryotes > Bacteria > Bacilli > Geobacillus)
Derived from the reference map by orthology, which does not show that the pathway is active here.

Reactions:
- di-trans,poly-cis-Undecaprenyl diphosphate => di-trans,poly-cis-Undecaprenyl phosphate. di-trans,poly-cis-Undecaprenyl diphosphate + H2O <=> di-trans,poly-cis-Undecaprenyl phosphate + Orthophosphate (R05627, EC 3.6.1.27). Catalysed by undecaprenyl-diphosphatase: GK0218.
- UDP-N-acetyl-D-glucosamine + di-trans,poly-cis-Undecaprenyl phosphate => N-Acetyl-alpha-D-glucosaminyl-diphospho-ditrans,octacis-undecaprenol. UDP-N-acetyl-D-glucosamine + di-trans,poly-cis-Undecaprenyl phosphate <=> N-Acetyl-alpha-D-glucosaminyl-diphospho-ditrans,octacis-undecaprenol + UMP (R12859, EC 2.7.8.33). Catalysed by UDP-GlcNAc:undecaprenyl-phosphate/decaprenyl-phosphate GlcNAc-1-phosphate transferase: GK3169.
- UDP-D-glucose + 1,2-Diacyl-sn-glycerol => beta-Glc-DAG. UDP-D-glucose + 1,2-Diacyl-sn-glycerol <=> UDP + beta-Glc-DAG (R12898, EC 2.4.1.315). Catalysed by processive 1,2-diacylglycerol beta-glucosyltransferase: GK0222.
- UDP-D-glucose + beta-Glc-DAG => Glc2-DAG. UDP-D-glucose + beta-Glc-DAG <=> UDP + Glc2-DAG (R12899, EC 2.4.1.315). Catalysed by processive 1,2-diacylglycerol beta-glucosyltransferase: GK0222.
- Phosphatidylglycerol + Glc2-DAG => GroP-Glc2DAG. Phosphatidylglycerol + Glc2-DAG <=> 1,2-Diacyl-sn-glycerol + GroP-Glc2DAG (R12900, EC 2.7.8.20). Catalysed by lipoteichoic acid synthase: GK0211.
- Phosphatidylglycerol + GroP-Glc2DAG => Polyglycerolphosphate lipoteichoic acid. n Phosphatidylglycerol + GroP-Glc2DAG <=> n 1,2-Diacyl-sn-glycerol + Polyglycerolphosphate lipoteichoic acid (R12901). Catalysed by lipoteichoic acid synthase: GK0211.
- Phosphatidylglycerol + GroP-Gal-Glc-DAG => Polyglycerolphosphate lipoteichoic acid. n Phosphatidylglycerol + GroP-Gal-Glc-DAG <=> n 1,2-Diacyl-sn-glycerol + Polyglycerolphosphate lipoteichoic acid (R12813). Catalysed by lipoteichoic acid synthase: GK0211.

Other genes on the map:
- GK3153: attenuator role for lytABC and lytR expression [K01005; EC 2.7.8.-]
- GK3324: attenuator role for lytABC and lytR expression [K01005; EC 2.7.8.-]

Name of this pathway: Teichoic acid biosynthesis - Geobacillus kaustophilus
KEGG pathway gka00552
Class: Metabolism > Glycan biosynthesis and metabolism

Teichoic acids (TAs) are a class of cell surface glycopolymers found in the cell wall of Gram-positive bacteria. They are anionic polymers consisting of glycerol phosphate (GroP) or ribitol phosphate (RboP) repeat units linked by phosphodiester bonds. There are two types of teichoic acids: wall teichoic acid (WTA), which is attached to peptidoglycan by a disaccharide linkage unit, and lipoteichoic acid (LTA), which is attached to the plasma membrane by the Glc-DAG anchor. The repat units of both WTA and LTA may further be modified by glycosyl residues and/or D-alanine esters, generating structural variations.
